# Carbapenem biosynthesis - Adlercreutzia hattorii
KEGG pathway ahat00332
Organism: Adlercreutzia hattorii (Prokaryotes > Bacteria > Actinomycetota > Adlercreutzia)
The steps and any description are KEGG's general ones. This genome's genes are matched to them by orthology.
Class: Metabolism > Biosynthesis of other secondary metabolites

[Reactions]
  L-Glutamate => L-Glutamyl 5-phosphate. ATP + L-Glutamate <=> ADP + L-Glutamyl 5-phosphate (R00239, EC 2.7.2.11). Catalysed by glutamate 5-kinase: ilvD (ADCFC_10790).
  L-Glutamyl 5-phosphate => L-Glutamate 5-semialdehyde. L-Glutamate 5-semialdehyde + Orthophosphate + NADP+ <=> L-Glutamyl 5-phosphate + NADPH + H+ (R03313, EC 1.2.1.41). Catalysed by glutamate-5-semialdehyde dehydrogenase: ilvB (ADCFC_10800).
